Biosynthesis of secondary metabolites in Henningerozyma blattae (part 2 of 5)
Subsystem of ecModel_batch (Yeast-Species-GEMs, ec_Tetrapisispora_blattae_GEM), a genome-scale metabolic model of Henningerozyma blattae. It holds 780 reactions and 260 genes.

reaction | equation | compartment | EC | gene rule | PMID
acetyl-CoA C-acyltransferase (myristoyl-CoA) | 3-oxopalmitoyl-CoA + CoA -> acetyl-CoA + myristoyl-CoA | peroxisome | 2.3.1.16 | POT1 | -
acyl-CoA oxidase (tetradecanoyl-CoA) | myristoyl-CoA + oxygen -> hydrogen peroxide + trans-tetradec-2-enoyl-CoA | peroxisome | 1.3.3.6 | POX1 | -
peroxisomal acyl-CoA thioesterase | H2O + myristoyl-CoA -> CoA + H+ + myristate | peroxisome | 3.1.2.2 | TES1 | -
acetyl-CoA C-acyltransferase (lauroyl-CoA) | 3-oxotetradecanoyl-CoA + CoA -> acetyl-CoA + lauroyl-CoA | peroxisome | 2.3.1.16 | POT1 | -
acyl-CoA oxidase (dodecanoyl-CoA) | lauroyl-CoA + oxygen -> hydrogen peroxide + trans-dodec-2-enoyl-CoA | peroxisome | 1.3.3.6 | POX1 | -
peroxisomal acyl-CoA thioesterase | H2O + lauroyl-CoA -> CoA + H+ + laurate | peroxisome | 3.1.2.2 | TES1 | -
acetyl-CoA C-acyltransferase (octanoyl-CoA) | 3-oxodecanoyl-CoA + CoA -> acetyl-CoA + octanoyl-CoA | peroxisome | 2.3.1.16 | POT1 | -
peroxisomal acyl-CoA thioesterase | H2O + octanoyl-CoA -> CoA + H+ + octanoate | peroxisome | 3.1.2.2 | TES1 | -
acyl-CoA oxidase (octanoyl-CoA) | octanoyl-CoA + oxygen -> hydrogen peroxide + trans-oct-2-enoyl-CoA | peroxisome | 1.3.3.6 | POX1 | -
acetyl-CoA C-acyltransferase (decanoyl-CoA) | 3-oxolauroyl-CoA + CoA -> acetyl-CoA + decanoyl-CoA | peroxisome | 2.3.1.16 | POT1 | -
acyl-CoA oxidase (decanoyl-CoA) | decanoyl-CoA + oxygen -> hydrogen peroxide + trans-dec-2-enoyl-CoA | peroxisome | 1.3.3.6 | POX1 | -
peroxisomal acyl-CoA thioesterase | decanoyl-CoA + H2O -> CoA + decanoate + H+ | peroxisome | 3.1.2.2 | TES1 | -
acetyl-CoA synthetase nuclear | acetate + ATP + CoA -> acetyl-CoA + AMP + diphosphate | nucleus | 6.2.1.1 | ACS2 | -
acyl-CoA oxidase (hexacosanoyl-CoA) | hexacosanoyl-CoA + oxygen -> hydrogen peroxide + trans-hexacos-2-enoyl-CoA | peroxisome | 1.3.3.6 | POX1 | -
adenosine monophosphate deaminase | AMP + H+ + H2O -> ammonium + IMP | cytoplasm | 3.5.4.6 | AMD1 | -
mitochondrial alcohol dehydrogenase | acetaldehyde + H+ + NADH -> ethanol + NAD | mitochondrion | 1.1.1.1 | ADH3 | -
aldehyde dehydrogenase (2-methylbutanol, NAD) | 2-methylbutanal + H+ + NADH -> 2-methylbutanol + NAD | mitochondrion | 1.1.1.1 | ADH3 | -
aldehyde dehydrogenase (2-phenylethanol, NAD) | H+ + NADH + phenylacetaldehyde -> 2-phenylethanol + NAD | mitochondrion | 1.1.1.1 | ADH3 | -
aldehyde dehydrogenase (2-phenylethanol, NADP) | H+ + NADPH + phenylacetaldehyde -> 2-phenylethanol + NADP(+) | cytoplasm | 1.1.1.2 | ADH7 or ADH6 | -
aldehyde dehydrogenase (3-aminopropanal, NAD) | 3-aminopropanal + H2O + NAD -> beta-alanine + 2 H+ + NADH | cytoplasm | 1.2.1.3 | HFD1 or ALD2 | -
aldehyde dehydrogenase (acetylaldehyde, NAD) | acetaldehyde + H2O + NAD -> acetate + 2 H+ + NADH | mitochondrion | 1.2.1.5 | ALD4 | -
acetyl-CoA synthetase (No1) | acetate [mitochondrion] + ATP [mitochondrion] + CoA [mitochondrion] + 4.1708e-06 prot_I2H7P1 [cytoplasm] -> acetyl-CoA [mitochondrion] + AMP [mitochondrion] + diphosphate [mitochondrion] | several | - | ACS1 | -
2-isopropylmalate synthase | 3-methyl-2-oxobutanoate + acetyl-CoA + H2O -> 2-isopropylmalate + CoA + H+ | mitochondrion | 2.3.3.13 | LEU4 | -
acetyl-CoA C-acetyltransferase | 2 acetyl-CoA -> acetoacetyl-CoA + CoA | mitochondrion | 2.3.1.9 | ERG10 | -
acetyl-CoA C-acetyltransferase (reversible) | acetoacetyl-CoA + CoA -> 2 acetyl-CoA | mitochondrion | 2.3.1.9 | ERG10 | -
acetyl-Coa carboxylase | acetyl-CoA + ATP + bicarbonate -> ADP + H+ + malonyl-CoA + phosphate | mitochondrion | 6.3.4.14, 6.4.1.2 | HFA1 | -
citrate synthase | acetyl-CoA + H2O + oxaloacetate -> citrate + CoA + H+ | mitochondrion | 2.3.3.1 | CIT1 or CIT3 | -
citrate to cis-aconitate(3-) | citrate -> cis-aconitate + H2O | mitochondrion | 4.2.1.3 | ACO1 | -
cis-aconitate(3-) to isocitrate | cis-aconitate + H2O -> isocitrate | mitochondrion | 4.2.1.3 | ACO1 | -
isocitrate dehydrogenase (NAD+) | isocitrate + NAD -> 2-oxoglutarate + CO2 + NADH | mitochondrion | 1.1.1.41 | IDH1 and IDH2 | -
isoleucine transaminase (No1) | 2-oxoglutarate [mitochondrion] + L-isoleucine [mitochondrion] + 2.584e-07 prot_I2H598 [cytoplasm] -> (S)-3-methyl-2-oxopentanoate [mitochondrion] + L-glutamate [mitochondrion] | several | - | BAT1 | -
isoleucine transaminase (reversible) (No1) | (S)-3-methyl-2-oxopentanoate [mitochondrion] + L-glutamate [mitochondrion] + 2.584e-07 prot_I2H598 [cytoplasm] -> 2-oxoglutarate [mitochondrion] + L-isoleucine [mitochondrion] | several | - | BAT1 | -
L-erythro-4-hydroxyglutamate:2-oxoglutarate aminotransferase (No1) | 2-oxoglutarate [mitochondrion] + erythro-4-hydroxy-L-glutamic acid [mitochondrion] + 8.6266e-07 prot_I2H8S6 [cytoplasm] -> 4-hydroxy-2-oxoglutarate [mitochondrion] + L-glutamate [mitochondrion] | several | - | AAT1 | -
acteylornithine transaminase | 2-acetamido-5-oxopentanoate + L-glutamate -> 2-oxoglutarate + N(2)-acetyl-L-ornithine | mitochondrion | 2.6.1.11 | ARG8 | -
leucine transaminase (No1) | 2-oxoglutarate [mitochondrion] + L-leucine [mitochondrion] + 3.0933e-07 prot_I2H598 [cytoplasm] -> 4-methyl-2-oxopentanoate [mitochondrion] + L-glutamate [mitochondrion] | several | - | BAT1 | -
leucine transaminase (reversible) (No1) | 4-methyl-2-oxopentanoate [mitochondrion] + L-glutamate [mitochondrion] + 2.584e-07 prot_I2H598 [cytoplasm] -> 2-oxoglutarate [mitochondrion] + L-leucine [mitochondrion] | several | - | BAT1 | -
oxoglutarate dehydrogenase (lipoamide) (No1) | 2-oxoglutarate [mitochondrion] + H+ [mitochondrion] + lipoamide [mitochondrion] + 4.2801e-07 prot_I2H308 [cytoplasm] + 4.2801e-07 prot_I2H4X9 [cytoplasm] + 4.2801e-07 prot_I2H7R0 [cytoplasm] -> CO2 [mitochondrion] + S(8)-succinyldihydrolipoamide [mitochondrion] | several | - | KGD2 and LPD1 and KGD1 | -
oxoglutarate dehydrogenase (dihydrolipoamide S-succinyltransferase) (No1) | CoA [mitochondrion] + S(8)-succinyldihydrolipoamide [mitochondrion] + 3.0899e-07 prot_I2H308 [cytoplasm] + 3.0899e-07 prot_I2H4X9 [cytoplasm] + 3.0899e-07 prot_I2H7R0 [cytoplasm] -> dihydrolipoamide [mitochondrion] + succinyl-CoA [mitochondrion] | several | - | KGD2 and LPD1 and KGD1 | -
glycine-cleavage complex (lipoamide) (arm) | dihydrolipoamide + NAD -> pmet_r_0505 | mitochondrion | - | (GCV3 and GCV1 and LPD1 and GCV2) or (KGD2 and LPD1 and KGD1) | -
glycine-cleavage complex (lipoamide) (No1) | 3.0899e-07 prot_I2H308 [cytoplasm] + 3.0899e-07 prot_I2H426 [cytoplasm] + 3.0899e-07 prot_I2H6V4 [cytoplasm] + 3.0899e-07 prot_I2H784 [cytoplasm] + pmet_r_0505 [mitochondrion] -> H+ [mitochondrion] + lipoamide [mitochondrion] + NADH [mitochondrion] | several | - | GCV3 and GCV1 and LPD1 and GCV2 | -
glycine-cleavage complex (lipoamide) (No1) | H+ [mitochondrion] + L-glycine [mitochondrion] + lipoamide [mitochondrion] + 4.2801e-07 prot_I2H308 [cytoplasm] + 4.2801e-07 prot_I2H426 [cytoplasm] + 4.2801e-07 prot_I2H6V4 [cytoplasm] + 4.2801e-07 prot_I2H784 [cytoplasm] -> CO2 [mitochondrion] + S(8)-aminomethyldihydrolipoamide [mitochondrion] | several | - | GCV3 and GCV1 and LPD1 and GCV2 | -
glycine-cleavage system (lipoamide) (No1) | S(8)-aminomethyldihydrolipoamide [mitochondrion] + THF [mitochondrion] + 3.0899e-07 prot_I2H308 [cytoplasm] + 3.0899e-07 prot_I2H426 [cytoplasm] + 3.0899e-07 prot_I2H6V4 [cytoplasm] + 3.0899e-07 prot_I2H784 [cytoplasm] -> 5,10-methylenetetrahydrofolate [mitochondrion] + ammonium [mitochondrion] + dihydrolipoamide [mitochondrion] | several | - | GCV3 and GCV1 and LPD1 and GCV2 | -
3-methyl-2-oxobutanoate hydroxymethyltransferase (No1) | 3-methyl-2-oxobutanoate [mitochondrion] + 5,10-methylenetetrahydrofolate [mitochondrion] + H2O [mitochondrion] + 0.004902 prot_I2GYS6 [cytoplasm] -> 2-dehydropantoate [mitochondrion] + THF [mitochondrion] | several | - | ECM31 | -
glycine cleavage system (No1) | L-glycine [mitochondrion] + NAD [mitochondrion] + THF [mitochondrion] + 3.0899e-07 prot_I2H308 [cytoplasm] + 3.0899e-07 prot_I2H426 [cytoplasm] + 3.0899e-07 prot_I2H6V4 [cytoplasm] + 3.0899e-07 prot_I2H784 [cytoplasm] -> 5,10-methylenetetrahydrofolate [mitochondrion] + ammonium [mitochondrion] + CO2 [mitochondrion] + NADH [mitochondrion] | several | - | GCV3 and GCV1 and LPD1 and GCV2 | -
glycine hydroxymethyltransferase (reversible) (No1) | 5,10-methylenetetrahydrofolate [mitochondrion] + H2O [mitochondrion] + L-glycine [mitochondrion] + 1.7581e-05 prot_I2H674 [cytoplasm] -> L-serine [mitochondrion] + THF [mitochondrion] | several | - | SHM1 | -
glycine hydroxymethyltransferase (No1) | L-serine [mitochondrion] + THF [mitochondrion] + 1.8519e-05 prot_I2H674 [cytoplasm] -> 5,10-methylenetetrahydrofolate [mitochondrion] + H2O [mitochondrion] + L-glycine [mitochondrion] | several | - | SHM1 | -
5-aminolevulinate synthase (No1) | H+ [mitochondrion] + L-glycine [mitochondrion] + succinyl-CoA [mitochondrion] + 0.00042215 prot_I2GUZ1 [cytoplasm] -> 5-aminolevulinate [mitochondrion] + CO2 [mitochondrion] + CoA [mitochondrion] | several | - | HEM1 | -
glycine-cleavage complex (lipoylprotein) (No1) | H+ [mitochondrion] + L-glycine [mitochondrion] + lipoylprotein [mitochondrion] + 3.0899e-07 prot_I2H308 [cytoplasm] + 3.0899e-07 prot_I2H426 [cytoplasm] + 3.0899e-07 prot_I2H6V4 [cytoplasm] + 3.0899e-07 prot_I2H784 [cytoplasm] -> CO2 [mitochondrion] + S(8)-aminomethyldihydrolipoylprotein [mitochondrion] | several | - | GCV3 and GCV1 and LPD1 and GCV2 | -
glycine-cleavage complex (lipoylprotein) (No1) | S(8)-aminomethyldihydrolipoylprotein [mitochondrion] + THF [mitochondrion] + 3.0899e-07 prot_I2H308 [cytoplasm] + 3.0899e-07 prot_I2H426 [cytoplasm] + 3.0899e-07 prot_I2H6V4 [cytoplasm] + 3.0899e-07 prot_I2H784 [cytoplasm] -> 5,10-methylenetetrahydrofolate [mitochondrion] + ammonium [mitochondrion] + dihydrolipoylprotein [mitochondrion] | several | - | GCV3 and GCV1 and LPD1 and GCV2 | -
glycine-cleavage complex (lipoylprotein) (No1) | dihydrolipoylprotein [mitochondrion] + NAD [mitochondrion] + 3.0899e-07 prot_I2H308 [cytoplasm] + 3.0899e-07 prot_I2H426 [cytoplasm] + 3.0899e-07 prot_I2H6V4 [cytoplasm] + 3.0899e-07 prot_I2H784 [cytoplasm] -> H+ [mitochondrion] + lipoylprotein [mitochondrion] + NADH [mitochondrion] | several | - | GCV3 and GCV1 and LPD1 and GCV2 | -
glycine-cleavage complex (lipoamide) (No2) | 3.0899e-07 prot_I2H308 [cytoplasm] + pmet_r_0505 [mitochondrion] + 3.0899e-07 prot_I2H4X9 [cytoplasm] + 3.0899e-07 prot_I2H7R0 [cytoplasm] -> H+ [mitochondrion] + lipoamide [mitochondrion] + NADH [mitochondrion] | several | - | KGD2 and LPD1 and KGD1 | -
succinate-CoA ligase (ADP-forming) (No1) | ADP [mitochondrion] + phosphate [mitochondrion] + succinyl-CoA [mitochondrion] + 1.382e-06 prot_I2GY62 [cytoplasm] + 1.382e-06 prot_I2H247 [cytoplasm] -> ATP [mitochondrion] + CoA [mitochondrion] + succinate [mitochondrion] | several | - | LSC2 and LSC1 | -
succinate dehydrogenase (ubiquinone-6) (arm) | succinate + ubiquinone-6 -> pmet_r_1021 | mitochondrion | - | (SDH4 and YJL045W and SDH3 and SDH2) or (SDH4 and SDH3 and SDH1 and SDH2) or (SHH4 and YJL045W and SDH3 and SDH2) | -
succinate dehydrogenase (ubiquinone-6) (No1) | pmet_r_1021 [mitochondrion] + 1.6633e-06 prot_I2H497 [cytoplasm] + 1.6633e-06 prot_I2H7H7 [cytoplasm] + 1.6633e-06 prot_I2H7N6 [cytoplasm] -> fumarate [mitochondrion] + ubiquinol-6 [mitochondrion] | several | - | SDH4 and SDH3 and SDH2 | -
fumarase | fumarate + H2O -> (S)-malate | mitochondrion | 4.2.1.2 | FUM1 | -
malate dehydrogenase | (S)-malate + NAD -> H+ + NADH + oxaloacetate | mitochondrion | 1.1.1.37 | MDH1 | -
2-methylcitrate synthase | H2O + oxaloacetate + propionyl-CoA -> 2-methylcitrate + CoA + H+ | mitochondrion | 2.3.3.1 | CIT3 | -
malate dehydrogenase (reversible) | H+ + NADH + oxaloacetate -> (S)-malate + NAD | mitochondrion | 1.1.1.37 | MDH1 | -
fumarase (reversible) | (S)-malate -> fumarate + H2O | mitochondrion | 4.2.1.2 | FUM1 | -
succinate dehydrogenase (ubiquinone-6) (reversible) (arm) | fumarate + ubiquinol-6 -> pmet_r_1021_REV | mitochondrion | - | (SDH4 and YJL045W and SDH3 and SDH2) or (SDH4 and SDH3 and SDH1 and SDH2) or (SHH4 and YJL045W and SDH3 and SDH2) | -
succinate dehydrogenase (ubiquinone-6) (reversible) (No1) | 4.6296e-06 prot_I2H497 [cytoplasm] + 4.6296e-06 prot_I2H7H7 [cytoplasm] + 4.6296e-06 prot_I2H7N6 [cytoplasm] + pmet_r_1021_REV [mitochondrion] -> succinate [mitochondrion] + ubiquinone-6 [mitochondrion] | several | - | SDH4 and SDH3 and SDH2 | -
succinate dehydrogenase (ubiquinone-6) (reversible) (No2) | 4.6296e-06 prot_I2H497 [cytoplasm] + 4.6296e-06 prot_I2H7H7 [cytoplasm] + 4.6296e-06 prot_I2H7N6 [cytoplasm] + 4.6296e-06 prot_I2GXD6 [cytoplasm] + pmet_r_1021_REV [mitochondrion] -> succinate [mitochondrion] + ubiquinone-6 [mitochondrion] | several | - | SDH4 and SDH3 and SDH1 and SDH2 | -
succinate dehydrogenase (ubiquinone-6) (reversible) (No3) | 4.6296e-06 prot_I2H497 [cytoplasm] + 4.6296e-06 prot_I2H7H7 [cytoplasm] + pmet_r_1021_REV [mitochondrion] -> succinate [mitochondrion] + ubiquinone-6 [mitochondrion] | several | - | SDH3 and SDH2 | -
aspartate transaminase (No1) | L-glutamate [mitochondrion] + oxaloacetate [mitochondrion] + 4.8393e-07 prot_I2H8S6 [cytoplasm] -> 2-oxoglutarate [mitochondrion] + L-aspartate [mitochondrion] | several | - | AAT1 | -
valine transaminase, mitochondiral (No1) | 2-oxoglutarate [mitochondrion] + L-valine [mitochondrion] + 2.2474e-07 prot_I2H598 [cytoplasm] -> 3-methyl-2-oxobutanoate [mitochondrion] + L-glutamate [mitochondrion] | several | - | BAT1 | -
valine transaminase, mitochondiral (reversible) (No1) | 3-methyl-2-oxobutanoate [mitochondrion] + L-glutamate [mitochondrion] + 2.584e-07 prot_I2H598 [cytoplasm] -> 2-oxoglutarate [mitochondrion] + L-valine [mitochondrion] | several | - | BAT1 | -
glutamyl-tRNA synthetase | ATP + L-glutamate + tRNA(Glu) -> AMP + diphosphate + Glu-tRNA(Glu) | mitochondrion | 6.1.1.17 | MSE1 | -
N-acteylglutamate synthase (arm) | acetyl-CoA + L-glutamate -> pmet_r_0761 | mitochondrion | - | ARG2 or ARG7 | -
N-acteylglutamate synthase (No1) | pmet_r_0761 [mitochondrion] + 1.1273e-06 prot_I2H126 [cytoplasm] -> CoA [mitochondrion] + H+ [mitochondrion] + N-acetyl-L-glutamate [mitochondrion] | several | - | ARG2 | -
acetylglutamate kinase | ATP + N-acetyl-L-glutamate -> ADP + N-acetyl-L-gamma-glutamyl phosphate | mitochondrion | 1.2.1.38, 2.7.2.8 | ARG5,6 | -
N-acetyl-g-glutamyl-phosphate reductase | H+ + N-acetyl-L-gamma-glutamyl phosphate + NADPH -> 2-acetamido-5-oxopentanoate + NADP(+) + phosphate | mitochondrion | 1.2.1.38, 2.7.2.8 | ARG5,6 | -
aldehyde dehydrogenase (acetylaldehyde, NADP) | acetaldehyde + H2O + NADP(+) -> acetate + 2 H+ + NADPH | mitochondrion | 1.2.1.5 | ALD5 or ALD4 | -
aldehyde dehydrogenase (indole-3-acetaldehyde, NADP) | H2O + indol-3-ylacetaldehyde + NADP(+) -> 2 H+ + indole-3-acetate + NADPH | mitochondrion | 1.2.1.5 | ALD5 or ALD4 | -
isocitrate dehydrogenase (No1) | isocitrate [mitochondrion] + NADP(+) [mitochondrion] + 4.7646e-06 prot_I2H0P2 [cytoplasm] -> 2-oxoglutarate [mitochondrion] + CO2 [mitochondrion] + NADPH [mitochondrion] | several | - | IDP1 | -
N-acteylglutamate synthase (reversible) (arm) | CoA + H+ + N-acetyl-L-glutamate -> pmet_r_0761_REV | mitochondrion | - | ARG2 or ARG7 | -
N-acteylglutamate synthase (reversible) (No1) | 1.1273e-06 prot_I2H126 [cytoplasm] + pmet_r_0761_REV [mitochondrion] -> acetyl-CoA [mitochondrion] + L-glutamate [mitochondrion] | several | - | ARG2 | -
hydroxymethylglutaryl CoA synthase (No1) | acetoacetyl-CoA [mitochondrion] + acetyl-CoA [mitochondrion] + H2O [mitochondrion] + 8.33334e-06 prot_I2H7E2 [cytoplasm] -> 3-hydroxy-3-methylglutaryl-CoA [mitochondrion] + CoA [mitochondrion] + H+ [mitochondrion] | several | - | ERG13 | -
ornithine transacetylase (No1) | L-glutamate [mitochondrion] + N(2)-acetyl-L-ornithine [mitochondrion] + 1.1273e-06 prot_I2H0J2 [cytoplasm] -> N-acetyl-L-glutamate [mitochondrion] + ornithine [mitochondrion] | several | - | ARG7 | -
N-acteylglutamate synthase (reversible) (No2) | 1.1273e-06 prot_I2H0J2 [cytoplasm] + pmet_r_0761_REV [mitochondrion] -> acetyl-CoA [mitochondrion] + L-glutamate [mitochondrion] | several | - | ARG7 | -
N-acteylglutamate synthase (No2) | pmet_r_0761 [mitochondrion] + 1.1273e-06 prot_I2H0J2 [cytoplasm] -> CoA [mitochondrion] + H+ [mitochondrion] + N-acetyl-L-glutamate [mitochondrion] | several | - | ARG7 | -
succinate dehydrogenase (ubiquinone-6) (No2) | pmet_r_1021 [mitochondrion] + 1.6633e-06 prot_I2H497 [cytoplasm] + 1.6633e-06 prot_I2H7H7 [cytoplasm] + 1.6633e-06 prot_I2H7N6 [cytoplasm] + 1.6633e-06 prot_I2GXD6 [cytoplasm] -> fumarate [mitochondrion] + ubiquinol-6 [mitochondrion] | several | - | SDH4 and SDH3 and SDH1 and SDH2 | -
succinate dehydrogenase (ubiquinone-6) (No3) | pmet_r_1021 [mitochondrion] + 1.6633e-06 prot_I2H497 [cytoplasm] + 1.6633e-06 prot_I2H7H7 [cytoplasm] -> fumarate [mitochondrion] + ubiquinol-6 [mitochondrion] | several | - | SDH3 and SDH2 | -
cis-aconitate(3-) to isocitrate (reversible) | isocitrate -> cis-aconitate + H2O | mitochondrion | 4.2.1.3 | ACO1 | -
citrate to cis-aconitate(3-) (reversible) | cis-aconitate + H2O -> citrate | mitochondrion | 4.2.1.3 | ACO1 | -
aldehyde dehydrogenase (indole-3-acetaldehyde, NAD) | H2O + indol-3-ylacetaldehyde + NAD -> 2 H+ + indole-3-acetate + NADH | mitochondrion | 1.2.1.5 | ALD4 | -
aldehyde dehydrogenase (isoamyl alcohol, NAD) | 3-methylbutanal + H+ + NADH -> isoamylol + NAD | mitochondrion | 1.1.1.1 | ADH3 | -
aldehyde dehydrogenase (isobutyl alcohol, NAD) | H+ + isobutyraldehyde + NADH -> isobutanol + NAD | mitochondrion | 1.1.1.1 | ADH3 | -
aldehyde dehydrogenase (phenylacetaldehyde, NAD) | H2O + NAD + phenylacetaldehyde -> 2 H+ + NADH + phenylacetic acid | cytoplasm | 1.2.1.3 | ALD2 | -
aldehyde dehydrogenase (tryptophol, NAD) | H+ + indol-3-ylacetaldehyde + NADH -> NAD + tryptophol | mitochondrion | 1.1.1.1 | ADH3 | -
Aminobutyraldehyde dehydrogenase | 4-aminobutanal + H2O + NAD -> gamma-aminobutyrate + 2 H+ + NADH | mitochondrion | 1.2.1.5 | ALD4 | -
C-5 sterol desaturase | episterol + H+ + NADPH + oxygen -> ergosta-5,7,24(28)-trien-3beta-ol + 2 H2O + NADP(+) | cytoplasm | 1.14.19.20 | ERG3 | -
catalase | 2 hydrogen peroxide -> 2 H2O + oxygen | peroxisome | 1.11.1.6 | CTA1 | -
cysteine synthase | hydrogen sulfide + O-acetyl-L-serine -> acetate + H+ + L-cysteine | cytoplasm | 2.5.1.47, 2.5.1.49 | MET17 | -
cystathionine gamma-synthase | L-cysteine + O-acetyl-L-homoserine -> acetate + H+ + L-cystathionine | cytoplasm | 2.5.1.48 | STR2 | -
glucan 1,4-alpha-glucosidase | glycogen + H2O -> D-glucose | cytoplasm | 2.4.1.25, 3.2.1.33 | GDB1 | -
hexokinase (D-glucose:ATP) (arm) | ATP + D-glucose -> pmet_r_0534 | cytoplasm | - | YLR446W or GLK1 or HXK1 or HXK2 | -
hexokinase (D-glucose:ATP) (No1) | 4.9781e-06 prot_I2GZA4 + pmet_r_0534 -> ADP + D-glucose 6-phosphate + H+ | cytoplasm | - | YLR446W | -
hexokinase (D-glucose:ATP) (No2) | 4.9781e-06 prot_I2H3X2 + pmet_r_0534 -> ADP + D-glucose 6-phosphate + H+ | cytoplasm | - | - | -
glutamate-5-semialdehyde dehydrogenase | H+ + L-gamma-glutamyl phosphate + NADPH -> L-glutamic 5-semialdehyde + NADP(+) + phosphate | cytoplasm | 1.2.1.41 | PRO2 | -
GTP cyclohydrolase II | GTP + 3 H2O -> 2,5-diamino-4-hydroxy-6-(5-phosphoribosylamino)pyrimidine + diphosphate + formate + 2 H+ | cytoplasm | 3.5.4.25 | RIB1 | -
isocitrate dehydrogenase (NADP+), peroxisomal | isocitrate + NADP(+) -> 2-oxoglutarate + CO2 + NADPH | peroxisome | 1.1.1.42 | IDP3 | -
L-allo-threonine aldolase | L-allothreonine -> acetaldehyde + L-glycine | cytoplasm | 4.1.2.48 | GLY1 | -
methylisocitrate lyase | (2S,3R)-3-hydroxybutane-1,2,3-tricarboxylic acid -> pyruvate + succinate | mitochondrion | 4.1.3.30 | ICL2 | -
2-aceto-2-hydroxybutanoate synthase (arm) | 2-oxobutanoate + H+ + pyruvate -> pmet_r_0016 | mitochondrion | - | (ILV6 and ILV2) or ILV2 | -
2-aceto-2-hydroxybutanoate synthase (No1) | pmet_r_0016 [mitochondrion] + 1.7253e-05 prot_I2H3M6 [cytoplasm] + 1.7253e-05 prot_I2H8U8 [cytoplasm] -> (S)-2-acetyl-2-hydroxybutanoate [mitochondrion] + CO2 [mitochondrion] | several | - | ILV6 and ILV2 | -
ketol-acid reductoisomerase (2-aceto-2-hydroxybutanoate) (No1) | (S)-2-acetyl-2-hydroxybutanoate [mitochondrion] + H+ [mitochondrion] + NADPH [mitochondrion] + 0.00039683 prot_I2GWX5 [cytoplasm] -> (2R,3R)-2,3-dihydroxy-3-methylpentanoate [mitochondrion] + NADP(+) [mitochondrion] | several | - | ILV5 | -
dihydroxy-acid dehydratase (2,3-dihydroxy-3-methylpentanoate) | (2R,3R)-2,3-dihydroxy-3-methylpentanoate -> (S)-3-methyl-2-oxopentanoate + H2O | mitochondrion | 4.2.1.9 | ILV3 | -
2-aceto-2-hydroxybutanoate synthase (No2) | pmet_r_0016 [mitochondrion] + 1.7253e-05 prot_I2H8U8 [cytoplasm] -> (S)-2-acetyl-2-hydroxybutanoate [mitochondrion] + CO2 [mitochondrion] | several | - | ILV2 | -
acetolactate synthase (arm) | H+ + 2 pyruvate -> pmet_r_0097 | mitochondrion | - | (ILV6 and ILV2) or ILV2 | -
acetolactate synthase (No1) | 3.4507e-05 prot_I2H3M6 [cytoplasm] + 3.4507e-05 prot_I2H8U8 [cytoplasm] + pmet_r_0097 [mitochondrion] -> 2-acetyllactic acid [mitochondrion] + CO2 [mitochondrion] | several | - | ILV6 and ILV2 | -
acetohydroxy acid isomeroreductase (No1) | 2-acetyllactic acid [mitochondrion] + H+ [mitochondrion] + NADPH [mitochondrion] + 0.00039683 prot_I2GWX5 [cytoplasm] -> (R)-2,3-dihydroxy-3-methylbutanoate [mitochondrion] + NADP(+) [mitochondrion] | several | - | ILV5 | -
dihydroxy-acid dehydratase (2,3-dihydroxy-3-methylbutanoate) | (R)-2,3-dihydroxy-3-methylbutanoate -> 3-methyl-2-oxobutanoate + H2O | mitochondrion | 4.2.1.9 | ILV3 | -
acetolactate synthase (No2) | 3.4507e-05 prot_I2H8U8 [cytoplasm] + pmet_r_0097 [mitochondrion] -> 2-acetyllactic acid [mitochondrion] + CO2 [mitochondrion] | several | - | ILV2 | -
pyruvate dehydrogenase (No1) | CoA [mitochondrion] + NAD [mitochondrion] + pyruvate [mitochondrion] + 3.9739e-06 prot_I2H308 [cytoplasm] + 3.9739e-06 prot_I2GXC8 [cytoplasm] + 3.9739e-06 prot_I2GZN5 [cytoplasm] + 3.9739e-06 prot_I2H6C2 [cytoplasm] + 3.9739e-06 prot_I2H752 [cytoplasm] -> acetyl-CoA [mitochondrion] + CO2 [mitochondrion] + NADH [mitochondrion] | several | - | PDB1 and PDA1 and LPD1 and PDX1 and LAT1 | -
O-acetylhomoserine (thiol)-lyase | methanethiol + O-acetyl-L-homoserine -> acetate + H+ + L-methionine | cytoplasm | 2.5.1.47, 2.5.1.49 | MET17 | -
methionine adenosyltransferase (No1) | ATP + H2O + L-methionine + 7.21501e-10 prot_I2GXN7 -> diphosphate + phosphate + S-adenosyl-L-methionine | cytoplasm | - | SAM2 | -
homocysteine S-methyltransferase | L-homocysteine + S-adenosyl-L-methionine -> H+ + L-methionine + S-adenosyl-L-homocysteine | cytoplasm | 2.1.1.10 | MHT1 or SAM4 | -
uroporphyrinogen methyltransferase | 2 S-adenosyl-L-methionine + uroporphyrinogen III -> H+ + precorrin-2 + 2 S-adenosyl-L-homocysteine | cytoplasm | 2.1.1.107 | MET1 | -
S-adenosyl-methionine delta-24-sterol-c-methyltransferase (No1) | S-adenosyl-L-methionine + zymosterol + 0.025253 prot_I2H2R9 -> fecosterol + H+ + S-adenosyl-L-homocysteine | cytoplasm | - | ERG6 | -
O-acetylhomoserine (thiol)-lyase | hydrogen sulfide + O-acetyl-L-homoserine -> acetate + H+ + L-homocysteine | cytoplasm | 2.5.1.47, 2.5.1.49 | MET17 | -
5-methyltetrahydropteroyltriglutamate-homocysteine S-methyltransferase | 5-methyltetrahydropteroyltri-L-glutamic acid + L-homocysteine -> L-methionine + tetrahydropteroyltri-L-glutamic acid | cytoplasm | 2.1.1.14 | MET6 | -
methionine synthase | 5-methyltetrahydrofolate + L-homocysteine -> H+ + L-methionine + THF | cytoplasm | 2.1.1.14 | MET6 | -
riboflavin kinase | ATP + riboflavin -> ADP + FMN + H+ | mitochondrion | 2.7.1.26 | FMN1 | -
squalene epoxidase (NAD) | H+ + NADH + oxygen + squalene -> (S)-2,3-epoxysqualene + H2O + NAD | endoplasmic reticulum | 1.14.14.17 | ERG1 | -
squalene epoxidase (NADP) | H+ + NADPH + oxygen + squalene -> (S)-2,3-epoxysqualene + H2O + NADP(+) | endoplasmic reticulum | 1.14.14.17 | ERG1 | -
trans-pentaprenyltranstransferase | isopentenyl diphosphate + pentaprenyl diphosphate -> diphosphate + hexaprenyl diphosphate | mitochondrion | 2.5.1.- | COQ1 | -
hydroxybenzoate octaprenyltransferase (No1) | 4-hydroxybenzoate [mitochondrion] + hexaprenyl diphosphate [mitochondrion] + 8.4175e-05 prot_I2H5E3 [cytoplasm] -> 3-hexaprenyl-4-hydroxybenzoic acid [mitochondrion] + diphosphate [mitochondrion] | several | - | COQ2 | -
uroporphyrinogen-III synthase | preuroporphyrinogen -> H2O + uroporphyrinogen III | cytoplasm | 4.2.1.75 | HEM4 | -
uroporphyrinogen decarboxylase (uroporphyrinogen III) (No1) | 4 H+ + uroporphyrinogen III + 0.00087627 prot_I2H7A6 -> 4 CO2 + coproporphyrinogen III | cytoplasm | - | HEM12 | -
coproporphyrinogen oxidase (O2 required) | coproporphyrinogen III + 2 H+ + oxygen -> 2 CO2 + 2 H2O + protoporphyrinogen | cytoplasm | 1.3.3.3 | HEM13 | -
peroxisomal acyl-CoA thioesterase (16:1) | H2O + palmitoleoyl-CoA(4-) -> CoA + H+ + palmitoleate | peroxisome | 3.1.2.2 | TES1 | -
peroxisomal acyl-CoA thioesterase (18:1) | H2O + oleoyl-CoA -> CoA + H+ + oleate | peroxisome | 3.1.2.2 | TES1 | -
acyl-CoA oxidase (palmitoleoyl-CoA) | oxygen + palmitoleoyl-CoA(4-) -> hydrogen peroxide + trans-2,cis-9-hexadecadienoyl-CoA | peroxisome | 1.3.3.6 | POX1 | -
acyl-CoA oxidase (oleoyl-CoA) | oleoyl-CoA + oxygen -> hydrogen peroxide + trans-2,cis-9-octadecadienoyl-CoA | peroxisome | 1.3.3.6 | POX1 | -
acetyl-CoA C-acyltransferase (acetyl-CoA) | CoA + acetoacetyl-CoA -> 2 acetyl-CoA | peroxisome | 2.3.1.16 | POT1 | -
acetyl-CoA C-acyltransferase (butanoyl-CoA) | CoA + 3-oxohexanoyl-CoA -> acetyl-CoA + butanoyl-CoA | peroxisome | 2.3.1.16 | POT1 | -
peroxisomal acyl-CoA thioesterase (4:0) | H2O + butanoyl-CoA -> CoA + H+ + butyrate | peroxisome | 3.1.2.2 | TES1 | -
acyl-CoA oxidase (butanoyl-CoA) | oxygen + butanoyl-CoA -> hydrogen peroxide + but-2-enoyl-CoA | peroxisome | 1.3.3.6 | POX1 | -
acetyl-CoA C-acyltransferase (hexanoyl-CoA) | CoA + 3-oxooctanoyl-CoA -> acetyl-CoA + hexanoyl-CoA | peroxisome | 2.3.1.16 | POT1 | -
peroxisomal acyl-CoA thioesterase (6:0) | H2O + hexanoyl-CoA -> CoA + H+ + hexanoate | peroxisome | 3.1.2.2 | TES1 | -
acyl-CoA oxidase (hexanoyl-CoA) | oxygen + hexanoyl-CoA -> hydrogen peroxide + trans-hex-2-enoyl-CoA | peroxisome | 1.3.3.6 | POX1 | -
acetyl-CoA C-acyltransferase (stearoyl-CoA) | CoA + 3-oxoicosanoyl-CoA -> acetyl-CoA + stearoyl-CoA | peroxisome | 2.3.1.16 | POT1 | -
acyl-CoA oxidase (octadecanoyl-CoA) | oxygen + stearoyl-CoA -> hydrogen peroxide + trans-octadec-2-enoyl-CoA | peroxisome | 1.3.3.6 | POX1 | -
peroxisomal acyl-CoA thioesterase | H2O + stearoyl-CoA -> CoA + H+ + stearate | peroxisome | 3.1.2.2 | TES1 | -
acetyl-CoA C-acyltransferase (icosanoyl-CoA) | CoA + 3-oxodocosanoyl-CoA -> acetyl-CoA + icosanoyl-CoA | peroxisome | 2.3.1.16 | POT1 | -
acyl-CoA oxidase (icosanoyl-CoA) | oxygen + icosanoyl-CoA -> hydrogen peroxide + trans-icos-2-enoyl-CoA | peroxisome | 1.3.3.6 | POX1 | -
acetyl-CoA C-acyltransferase (docosanoyl-CoA) | CoA + 3-oxotetracosanoyl-CoA -> acetyl-CoA + docosanoyl-CoA | peroxisome | 2.3.1.16 | POT1 | -
acyl-CoA oxidase (docosanoyl-CoA) | oxygen + docosanoyl-CoA -> hydrogen peroxide + trans-docos-2-enoyl-CoA | peroxisome | 1.3.3.6 | POX1 | -
acetyl-CoA C-acyltransferase (cis-tetradec-7-enoyl-CoA) | CoA + 3-oxo-cis-hexadec-9-enoyl-CoA -> acetyl-CoA + cis-tetradec-7-enoyl-CoA | peroxisome | 2.3.1.16 | POT1 | -
acyl-CoA oxidase (cis-tetradec-7-enoyl-CoA) | oxygen + cis-tetradec-7-enoyl-CoA -> hydrogen peroxide + trans-2,cis-7-tetradecadienoyl-CoA | peroxisome | 1.3.3.6 | POX1 | -
acetyl-CoA C-acyltransferase (cis-dodec-5-enoyl-CoA) | CoA + 3-oxo-cis-tetradec-7-enoyl-CoA -> acetyl-CoA + cis-dodec-5-enoyl-CoA | peroxisome | 2.3.1.16 | POT1 | -
acyl-CoA oxidase (cis-dodec-5-enoyl-CoA) | oxygen + cis-dodec-5-enoyl-CoA -> hydrogen peroxide + trans-2,cis-5-dodecadienoyl-CoA | peroxisome | 1.3.3.6 | POX1 | -
acetyl-CoA C-acyltransferase (cis-dec-3-enoyl-CoA) | CoA + 3-oxo-cis-dodec-5-enoyl-CoA -> acetyl-CoA + cis-dec-3-enoyl-CoA | peroxisome | 2.3.1.16 | POT1 | -
acetyl-CoA C-acyltransferase (cis-hexadec-7-enoyl-CoA) | CoA + 3-oxo-cis-octadec-9-enoyl-CoA -> acetyl-CoA + cis-hexadec-7-enoyl-CoA | peroxisome | 2.3.1.16 | POT1 | -
acyl-CoA oxidase (cis-hexadec-7-enoyl-CoA) | oxygen + cis-hexadec-7-enoyl-CoA -> hydrogen peroxide + trans-2,cis-7-hexadecadienoyl-CoA | peroxisome | 1.3.3.6 | POX1 | -
acetyl-CoA C-acyltransferase (cis-tetradec-5-enoyl-CoA) | CoA + 3-oxo-cis-hexadec-7-enoyl-CoA -> acetyl-CoA + cis-tetradec-5-enoyl-CoA | peroxisome | 2.3.1.16 | POT1 | -
acyl-CoA oxidase (cis-tetradec-5-enoyl-CoA) | oxygen + cis-tetradec-5-enoyl-CoA -> hydrogen peroxide + trans-2,cis-5-tetradecadienoyl-CoA | peroxisome | 1.3.3.6 | POX1 | -
acetyl-CoA C-acyltransferase (cis-dodec-3-enoyl-CoA) | CoA + 3-oxo-cis-tetradec-5-enoyl-CoA -> acetyl-CoA + cis-dodec-3-enoyl-CoA | peroxisome | 2.3.1.16 | POT1 | -
glycerol-3-phosphate acyltransferase (16:1), ER membrane | palmitoleoyl-CoA(4-) + glycerol 3-phosphate -> CoA + 1-acyl-sn-glycerol 3-phosphate (16:1) | endoplasmic reticulum membrane | 2.3.1.15, 2.3.1.42 | SCT1 or GPT2 | -
1-acyl-sn-glycerol-3-phosphate acyltransferase (1-16:1, 2-16:1), ER membrane | palmitoleoyl-CoA(4-) + 1-acyl-sn-glycerol 3-phosphate (16:1) -> CoA + phosphatidate (1-16:1, 2-16:1) | endoplasmic reticulum membrane | 2.3.1.23, 2.3.1.51 | ALE1 | -
PA phosphatase (1-16:1, 2-16:1), ER membrane | H2O + phosphatidate (1-16:1, 2-16:1) -> phosphate + diglyceride (1-16:1, 2-16:1) | endoplasmic reticulum membrane | 3.1.3.4 | PAH1 | -
DAG kinase (1-16:1, 2-16:1), ER membrane | diglyceride (1-16:1, 2-16:1) + CTP -> H+ + phosphatidate (1-16:1, 2-16:1) + CDP | endoplasmic reticulum membrane | 2.7.1.174 | DGK1 | -
CDP-diacylglycerol synthase (1-16:1, 2-16:1), ER membrane (No1) | H+ [endoplasmic reticulum membrane] + phosphatidate (1-16:1, 2-16:1) [endoplasmic reticulum membrane] + CTP [endoplasmic reticulum membrane] + 3.1141e-05 prot_I2H774 [cytoplasm] -> diphosphate [endoplasmic reticulum membrane] + CDP-diacylglycerol (1-16:1, 2-16:1) [endoplasmic reticulum membrane] | several | - | CDS1 | -
PS synthase (1-16:1, 2-16:1), ER membrane (No1) | CDP-diacylglycerol (1-16:1, 2-16:1) [endoplasmic reticulum membrane] + L-serine [endoplasmic reticulum membrane] + 0.00017921 prot_I2H1N0 [cytoplasm] -> H+ [endoplasmic reticulum membrane] + CMP [endoplasmic reticulum membrane] + phosphatidyl-L-serine (1-16:1, 2-16:1) [endoplasmic reticulum membrane] | several | - | CHO1 | -
CDP-diacylglycerol synthase (1-16:1, 2-16:1), ER membrane (reversible) (No1) | diphosphate [endoplasmic reticulum membrane] + CDP-diacylglycerol (1-16:1, 2-16:1) [endoplasmic reticulum membrane] + 3.1141e-05 prot_I2H774 [cytoplasm] -> H+ [endoplasmic reticulum membrane] + phosphatidate (1-16:1, 2-16:1) [endoplasmic reticulum membrane] + CTP [endoplasmic reticulum membrane] | several | - | CDS1 | -
DAG kinase (1-16:0, 2-16:1), ER membrane | diglyceride (1-16:0, 2-16:1) + CTP -> H+ + phosphatidate (1-16:0, 2-16:1) + CDP | endoplasmic reticulum membrane | 2.7.1.174 | DGK1 | -
PA phosphatase (1-16:0, 2-16:1), ER membrane | H2O + phosphatidate (1-16:0, 2-16:1) -> phosphate + diglyceride (1-16:0, 2-16:1) | endoplasmic reticulum membrane | 3.1.3.4 | PAH1 | -
ethanolaminephosphotransferase (1-16:0, 2-16:1), ER membrane | diglyceride (1-16:0, 2-16:1) + CDP-ethanolamine -> H+ + CMP + phosphatidylethanolamine (1-16:0, 2-16:1) | endoplasmic reticulum membrane | 2.7.8.1, 2.7.8.2 | EPT1 | -
PE methyltransferase (1-16:0, 2-16:1), ER membrane (arm) | phosphatidylethanolamine (1-16:0, 2-16:1) + S-adenosyl-L-methionine -> pmet_r_2488 | endoplasmic reticulum membrane | - | CHO2 or OPI3 | -
PE methyltransferase (1-16:0, 2-16:1), ER membrane (No1) | pmet_r_2488 [endoplasmic reticulum membrane] + 3.9683e-05 prot_I2H099 [cytoplasm] -> H+ [endoplasmic reticulum membrane] + S-adenosyl-L-homocysteine [endoplasmic reticulum membrane] + phosphatidyl-N-methylethanolamine (1-16:0, 2-16:1) [endoplasmic reticulum membrane] | several | - | CHO2 | -
phosphatidyl-N-methylethanolamine methyltransferase (1-16:0, 2-16:1), ER membrane (No1) | S-adenosyl-L-methionine [endoplasmic reticulum membrane] + phosphatidyl-N-methylethanolamine (1-16:0, 2-16:1) [endoplasmic reticulum membrane] + 3.9683e-05 prot_I2H3B0 [cytoplasm] -> H+ [endoplasmic reticulum membrane] + S-adenosyl-L-homocysteine [endoplasmic reticulum membrane] + phosphatidyl-N,N-dimethylethanolamine (1-16:0, 2-16:1) [endoplasmic reticulum membrane] | several | - | OPI3 | -
phosphatidyl-N,N-dimethylethanolamine methyltransferase (1-16:0, 2-16:1), ER membrane (No1) | S-adenosyl-L-methionine [endoplasmic reticulum membrane] + phosphatidyl-N,N-dimethylethanolamine (1-16:0, 2-16:1) [endoplasmic reticulum membrane] + 3.9683e-05 prot_I2H3B0 [cytoplasm] -> H+ [endoplasmic reticulum membrane] + S-adenosyl-L-homocysteine [endoplasmic reticulum membrane] + phosphatidylcholine (1-16:0, 2-16:1) [endoplasmic reticulum membrane] | several | - | OPI3 | -